A KEGG organism pathway
Organism: Croceibacterium atlanticum (Prokaryotes > Bacteria > Alphaproteobacteria > Croceibacterium)
The steps and any description are KEGG's general ones. This genome's genes are matched to them by orthology.

Reaction sequence 1 (genes listed for only part of it):
(1) L-Tyrosine <=> 3-(4-Hydroxyphenyl)pyruvate. L-Tyrosine + 2-Oxoglutarate <=> 3-(4-Hydroxyphenyl)pyruvate + L-Glutamate (R00734, EC 2.6.1.1, 2.6.1.57, 2.6.1.9). Catalysed by aspartate aminotransferase: WYH_02082; histidinol-phosphate aminotransferase: hisC2 (WYH_02769), hisC (WYH_01738); aromatic-amino-acid transaminase: aspC (WYH_02938).
(2) 3-(4-Hydroxyphenyl)pyruvate => Homogentisate. 3-(4-Hydroxyphenyl)pyruvate + Oxygen <=> Homogentisate + CO2 (R02521, EC 1.13.11.27). Catalysed by 4-hydroxyphenylpyruvate dioxygenase: hpd (WYH_00468).
(3) Homogentisate => 4-Maleylacetoacetate. Reaction R02519. No gene is listed for this step.
(4) 4-Maleylacetoacetate => 4-Fumarylacetoacetate. Reaction R03181. No gene is listed for this step.
(5) 4-Fumarylacetoacetate => Acetoacetate + Fumarate. Acetoacetate + Fumarate <=> 4-Fumarylacetoacetate + H2O (R01364, EC 3.7.1.2). Catalysed by fumarylacetoacetase: WYH_01852.

Further reactions:
* 2-Hydroxy-5-carboxymethylmuconate semialdehyde <=> 5-Carboxymethyl-2-hydroxymuconate. 2-Hydroxy-5-carboxymethylmuconate semialdehyde + NAD+ + H2O <=> 5-Carboxymethyl-2-hydroxymuconate + NADH + H+ (R04418, EC 1.1.1.312). Catalysed by 2-hydroxy-4-carboxymuconate semialdehyde hemiacetal dehydrogenase: ligC (WYH_01910).
* 3,4-Dihydroxyphenylacetaldehyde => 3,4-Dihydroxyphenylacetate. 3,4-Dihydroxyphenylacetaldehyde + NAD+ + H2O <=> 3,4-Dihydroxyphenylacetate + NADH + H+ (R03300, EC 1.2.1.39). Catalysed by phenylacetaldehyde dehydrogenase: puuC_1 (WYH_02654), feaB_1 (WYH_01192), feaB_2 (WYH_01922).
* 4-Hydroxyphenylacetaldehyde <=> 4-Hydroxyphenylacetate. 4-Hydroxyphenylacetaldehyde + NAD+ + H2O <=> 4-Hydroxyphenylacetate + NADH + H+ (R02695, EC 1.2.1.39). Catalysed by phenylacetaldehyde dehydrogenase: puuC_1, feaB_1, feaB_2.
* 4-Hydroxyphenylacetaldehyde => 4-Hydroxyphenylethanol. 4-Hydroxyphenylethanol + NAD+ <=> 4-Hydroxyphenylacetaldehyde + NADH + H+ (R04304, EC 1.1.1.90). Catalysed by aryl-alcohol dehydrogenase: xylB_3 (WYH_02898), xylB_1 (WYH_01549).
* 2-Hydroxy-5-carboxymethylmuconate semialdehyde <=> 5-Carboxymethyl-2-hydroxymuconate. 2-Hydroxy-5-carboxymethylmuconate semialdehyde + NADP+ + H2O <=> 5-Carboxymethyl-2-hydroxymuconate + NADPH + H+ (R04419, EC 1.1.1.312). Catalysed by 2-hydroxy-4-carboxymuconate semialdehyde hemiacetal dehydrogenase: ligC.
* 2-Hydroxyhepta-2,4-dienedioate => 2,4-Dihydroxyhept-2-enedioate. 2-Hydroxyhepta-2,4-dienedioate + H2O <=> 2,4-Dihydroxyhept-2-enedioate (R06897, EC 4.2.1.-). Catalysed by 2-oxo-hept-3-ene-1,7-dioate hydratase: tesE (WYH_01857).
* 2,4-Dihydroxyhept-2-enedioate => Succinate semialdehyde. Succinate semialdehyde + Pyruvate <=> 2,4-Dihydroxyhept-2-enedioate (R01647, EC 4.1.2.52). Catalysed by 4-hydroxy-2-oxoheptanedioate aldolase: garL (WYH_01082), bphF (WYH_01856).
* Succinate semialdehyde => Succinate. Succinate semialdehyde + NAD+ + H2O <=> Succinate + NADH + H+ (R00713, EC 1.2.1.16). Catalysed by succinate-semialdehyde dehydrogenase / glutarate-semialdehyde dehydrogenase: araE (WYH_02793), davD (WYH_01089).
* Succinate semialdehyde => Succinate. Succinate semialdehyde + NADP+ + H2O <=> Succinate + NADPH + H+ (R00714, EC 1.2.1.16, 1.2.1.79). Catalysed by succinate-semialdehyde dehydrogenase / glutarate-semialdehyde dehydrogenase: araE, davD.
* 2-Oxohept-3-enedioate => 2,4-Dihydroxyhept-2-enedioate. 2-Oxohept-3-enedioate + H2O <=> 2,4-Dihydroxyhept-2-enedioate (R04132, EC 4.2.1.-). Catalysed by 2-oxo-hept-3-ene-1,7-dioate hydratase: tesE.
* 3,4-Dihydroxyphenylethyleneglycol <=> 3,4-Dihydroxymandelaldehyde. 3,4-Dihydroxyphenylethyleneglycol + NAD+ <=> 3,4-Dihydroxymandelaldehyde + NADH + H+ (R04880, EC 1.1.1.1). Catalysed by S-(hydroxymethyl)glutathione dehydrogenase / alcohol dehydrogenase: flhA_1 (WYH_02781); alcohol dehydrogenase, propanol-preferring: adh (WYH_02661).

The pathway described above: Tyrosine metabolism - Croceibacterium atlanticum
KEGG pathway aay00350
Class: Metabolism > Amino acid metabolism
